Triacylglycerol biosynthesis in Acinetobacter gyllenbergii CIP 110306 = MTCC 11365

Class: Glycerolipid metabolism. Proteins placed by automatic annotation (unreviewed entries).

Member: diacylglycerol O-acyltransferase (EC 2.3.1.20). Genes: F957_00771 (A0A829HN53)
  an acyl-CoA + a 1,2-diacyl-sn-glycerol = a triacyl-sn-glycerol + CoA [RHEA:10868]
